Organism: Brassica oleracea
Source: MapMan bin assignment (PLAZA 5.0)

Genes assigned to this bin (2):
- BolC4t23260H
- BolC4t27689H

MapMan bin: Cell cycle organisation > mitosis and meiosis > chromatin condensation > condensin I complex > component CAP-H
Identifier: 13.3.1.2.3
Parent bin: Cell cycle organisation > mitosis and meiosis > chromatin condensation > condensin I complex
